Pentose and glucuronate interconversions - Actinoallomurus sp. NBC_01490
KEGG pathway actq00040
Organism: Actinoallomurus sp. NBC_01490 (Prokaryotes > Bacteria > Actinomycetota > Actinoallomurus)
Genes are placed on KEGG's reference pathway by orthology. The organism may not use every step.
Class: Metabolism > Carbohydrate metabolism

[Reactions]
- UDP-glucose <=> UDP-glucuronate. UDP-glucose + H2O + 2 NAD+ <=> UDP-glucuronate + 2 NADH + 2 H+ (R00286, EC 1.1.1.22). Catalysed by UDPglucose 6-dehydrogenase: OG417_06780.
- beta-D-Glucuronoside => D-Glucuronate. H2O + beta-D-Glucuronoside <=> D-Glucuronate + Alcohol (R01478, EC 3.2.1.31). Catalysed by beta-glucuronidase: uidA (OG417_12255).
- Xylitol <=> D-Xylulose. Xylitol + NAD+ <=> D-Xylulose + NADH + H+ (R01896, EC 1.1.1.14). Catalysed by L-iditol 2-dehydrogenase: OG417_10070, OG417_42240.
- D-Xylulose <=> D-Xylulose 5-phosphate. ATP + D-Xylulose <=> ADP + D-Xylulose 5-phosphate (R01639, EC 2.7.1.17). Catalysed by xylulokinase: OG417_21415, xylB (OG417_22000), OG417_33870, OG417_35370, xylB (OG417_52830).
- D-Glucose 1-phosphate => UDP-glucose. UTP + D-Glucose 1-phosphate <=> Diphosphate + UDP-glucose (R00289, EC 2.7.7.9). Catalysed by UTP--glucose-1-phosphate uridylyltransferase: galU (OG417_44410).
- D-Fructuronate <=> D-Mannonate. D-Mannonate + NAD+ <=> D-Fructuronate + NADH + H+ (R02454, EC 1.1.1.57). Catalysed by fructuronate reductase: OG417_42065.
- D-Mannonate <=> 2-Dehydro-3-deoxy-D-gluconate. D-Mannonate <=> 2-Dehydro-3-deoxy-D-gluconate + H2O (R05606, EC 4.2.1.8). Catalysed by mannonate dehydratase: OG417_42075.
- L-Xylulose <=> L-Xylulose 1-phosphate. ATP + L-Xylulose <=> ADP + L-Xylulose 1-phosphate (R01902, EC 2.7.1.5). Catalysed by rhamnulokinase: OG417_38145.
- L-Xylulose <=> L-Lyxose (R01906, EC 5.3.1.-). Catalysed by L-rhamnose isomerase / sugar isomerase: rhaI (OG417_21530), rhaI (OG417_38095).
- D-Xylonate <=> 2-Dehydro-3-deoxy-D-xylonate. D-Xylonate <=> 2-Dehydro-3-deoxy-D-xylonate + H2O (R02429, EC 4.2.1.82). Catalysed by xylonate dehydratase: OG417_11635.
- 2,5-Dioxopentanoate => 2-Oxoglutarate. 2,5-Dioxopentanoate + NADP+ + H2O <=> 2-Oxoglutarate + NADPH + H+ (R00264, EC 1.2.1.26). Catalysed by 2,5-dioxopentanoate dehydrogenase: OG417_13335, OG417_32670.
- 2,5-Dioxopentanoate => 2-Oxoglutarate. 2,5-Dioxopentanoate + NAD+ + H2O <=> 2-Oxoglutarate + NADH + H+ (R11768, EC 1.2.1.-). Catalysed by alpha-ketoglutaric semialdehyde dehydrogenase: OG417_33560.
- D-Xylose <=> D-Xylulose (R01432, EC 5.3.1.5). Catalysed by xylose isomerase: xylA (OG417_22005).
- Xylitol => D-Xylose. Xylitol + Oxygen <=> D-Xylose + Hydrogen peroxide (R07152, EC 1.1.3.41). Catalysed by alditol oxidase: OG417_49195.
- Pectate => 4-(4-Deoxy-alpha-D-gluc-4-enuronosyl)-D-galacturonate. Pectate <=> 4-(4-Deoxy-alpha-D-gluc-4-enuronosyl)-D-galacturonate + Pectate (R02361, EC 4.2.2.2). Catalysed by pectate lyase: OG417_33015.
- D-Ribulose 5-phosphate <=> D-Xylulose 5-phosphate (R01529, EC 5.1.3.1). Catalysed by ribulose-phosphate 3-epimerase: rpe (OG417_19920).
- D-Ribitol 5-phosphate <=> D-Ribulose 5-phosphate. D-Ribitol 5-phosphate + NADP+ <=> D-Ribulose 5-phosphate + NADPH + H+ (R01525, EC 1.1.1.405). Catalysed by ribitol-5-phosphate 2-dehydrogenase (NADP+) / D-ribitol-5-phosphate cytidylyltransferase: OG417_06925.
- D-Arabinose <=> D-Ribulose (R01577, EC 5.3.1.3). Catalysed by L-fucose/D-arabinose isomerase: OG417_21440.
- D-Ribulose <=> D-Ribulose 5-phosphate. ATP + D-Ribulose <=> ADP + D-Ribulose 5-phosphate (R01526, EC 2.7.1.47). Catalysed by D-ribulokinase: OG417_33865.
- L-Arabinose <=> L-Ribulose (R01761, EC 5.3.1.4). Catalysed by L-arabinose isomerase: OG417_21580.
- D-Ribitol 5-phosphate <=> CDP-ribitol. CTP + D-Ribitol 5-phosphate <=> Diphosphate + CDP-ribitol (R02921, EC 2.7.7.40). Catalysed by ribitol-5-phosphate 2-dehydrogenase (NADP+) / D-ribitol-5-phosphate cytidylyltransferase: OG417_06925.
